A KEGG organism pathway
Organism: Pseudoalteromonas aliena (Prokaryotes > Bacteria > other Gammaproteobacteria > Pseudoalteromonas)
The steps and any description are KEGG's general ones. This genome's genes are matched to them by orthology.
Only part of this genome's gene assignments is listed here.

## Reaction sequence 1 (genes listed for only part of it)
(1) Sulfur-carrier protein => Adenylyl-[sulfur-carrier protein]. Reaction R07459.
(2) Adenylyl-[sulfur-carrier protein] => Thiocarboxy-[sulfur-carrier protein]. [Enzyme]-S-sulfanylcysteine + Adenylyl-[sulfur-carrier protein] + Reduced acceptor <=> AMP + Thiocarboxy-[sulfur-carrier protein] + [Enzyme]-cysteine + Acceptor (R07461, EC 2.8.1.4). Catalysed by tRNA uracil 4-sulfurtransferase: B0W48_04090.
(3) New starting compound: Glycine => Iminoglycine. Glycine + Oxygen <=> Iminoglycine + Hydrogen peroxide (R07463, EC 1.4.3.19). Catalysed by glycine oxidase: B0W48_05795.
(4) 1-Deoxy-D-xylulose 5-phosphate + Iminoglycine + Thiocarboxy-[sulfur-carrier protein] => 2-[(2R,5Z)-2-Carboxy-4-methylthiazol-5(2H)-ylidene]ethyl phosphate. 1-Deoxy-D-xylulose 5-phosphate + Iminoglycine + Thiocarboxy-[sulfur-carrier protein] <=> 2-[(2R,5Z)-2-Carboxy-4-methylthiazol-5(2H)-ylidene]ethyl phosphate + Sulfur-carrier protein + 2 H2O (R10247, EC 2.8.1.10). Catalysed by thiazole synthase: B0W48_05785.
(5) 2-[(2R,5Z)-2-Carboxy-4-methylthiazol-5(2H)-ylidene]ethyl phosphate => 2-(2-Carboxy-4-methylthiazol-5-yl)ethyl phosphate. Reaction R09977.
(6) New starting compound: Aminoimidazole ribotide => 4-Amino-2-methyl-5-(phosphooxymethyl)pyrimidine. Aminoimidazole ribotide + S-Adenosyl-L-methionine <=> 4-Amino-2-methyl-5-(phosphooxymethyl)pyrimidine + 5'-Deoxyadenosine + L-Methionine + Formate + CO (R03472, EC 4.1.99.17). Catalysed by phosphomethylpyrimidine synthase: B0W48_05800.
(7) 4-Amino-2-methyl-5-(phosphooxymethyl)pyrimidine => 4-Amino-5-hydroxymethyl-2-methylpyrimidine diphosphate. ATP + 4-Amino-2-methyl-5-(phosphooxymethyl)pyrimidine <=> ADP + 4-Amino-5-hydroxymethyl-2-methylpyrimidine diphosphate (R04509, EC 2.7.4.7). Catalysed by hydroxymethylpyrimidine kinase / phosphomethylpyrimidine kinase / thiamine-phosphate diphosphorylase: B0W48_05780.
(8) 4-Amino-5-hydroxymethyl-2-methylpyrimidine diphosphate + 2-(2-Carboxy-4-methylthiazol-5-yl)ethyl phosphate => Thiamin monophosphate. 4-Amino-5-hydroxymethyl-2-methylpyrimidine diphosphate + 2-(2-Carboxy-4-methylthiazol-5-yl)ethyl phosphate <=> Thiamin monophosphate + Diphosphate + CO2 (R10712, EC 2.5.1.3). Catalysed by hydroxymethylpyrimidine kinase / phosphomethylpyrimidine kinase / thiamine-phosphate diphosphorylase: B0W48_05780.
(9) Thiamin monophosphate => Thiamin diphosphate. ATP + Thiamin monophosphate <=> ADP + Thiamin diphosphate (R00617, EC 2.7.4.16). Catalysed by thiamine-monophosphate kinase: B0W48_04900.

## Reaction sequence 2 (genes listed for only part of it)
(1) 5-(2-Hydroxyethyl)-4-methylthiazole => 4-Methyl-5-(2-phosphooxyethyl)thiazole. Reaction R04448.
(2) New starting compound: 4-Amino-5-hydroxymethyl-2-methylpyrimidine => 4-Amino-2-methyl-5-(phosphooxymethyl)pyrimidine. ATP + 4-Amino-5-hydroxymethyl-2-methylpyrimidine <=> ADP + 4-Amino-2-methyl-5-(phosphooxymethyl)pyrimidine (R03471, EC 2.7.1.49). Catalysed by hydroxymethylpyrimidine kinase / phosphomethylpyrimidine kinase / thiamine-phosphate diphosphorylase: B0W48_05780.
(3) 4-Amino-2-methyl-5-(phosphooxymethyl)pyrimidine => 4-Amino-5-hydroxymethyl-2-methylpyrimidine diphosphate. Reaction R04509 (B0W48_05780), as in step 7 of reaction sequence 1.
(4) 4-Amino-5-hydroxymethyl-2-methylpyrimidine diphosphate + 4-Methyl-5-(2-phosphooxyethyl)thiazole => Thiamin monophosphate. 4-Amino-5-hydroxymethyl-2-methylpyrimidine diphosphate + 4-Methyl-5-(2-phosphooxyethyl)thiazole <=> Diphosphate + Thiamin monophosphate (R03223, EC 2.5.1.3). Catalysed by hydroxymethylpyrimidine kinase / phosphomethylpyrimidine kinase / thiamine-phosphate diphosphorylase: B0W48_05780.

## Further reactions
  Thiamin monophosphate => Thiamine. Thiamin monophosphate + H2O <=> Thiamine + Orthophosphate (R02135, EC 3.1.3.1, 3.1.3.100). Catalysed by alkaline phosphatase: B0W48_01290, B0W48_07860, B0W48_07865; ribosome biogenesis GTPase / thiamine phosphate phosphatase: B0W48_05765.
  Thiamin diphosphate => Thiamin monophosphate. Thiamin diphosphate + H2O <=> Thiamin monophosphate + Orthophosphate (R00615, EC 3.6.1.-). Catalysed by ribosome biogenesis GTPase / thiamine phosphate phosphatase: B0W48_05765.
  Thiamin diphosphate => Thiamin triphosphate. Thiamin diphosphate + ADP <=> Thiamin triphosphate + AMP (R11319, EC 2.7.4.3). Catalysed by adenylate kinase: B0W48_15390.
  D-Glyceraldehyde 3-phosphate + Pyruvate => 1-Deoxy-D-xylulose 5-phosphate. Pyruvate + D-Glyceraldehyde 3-phosphate <=> 1-Deoxy-D-xylulose 5-phosphate + CO2 (R05636, EC 2.2.1.7). Catalysed by 1-deoxy-D-xylulose-5-phosphate synthase: B0W48_04885.
  [Enzyme]-cysteine + L-Cysteine => [Enzyme]-S-sulfanylcysteine. [Enzyme]-cysteine + L-Cysteine <=> [Enzyme]-S-sulfanylcysteine + L-Alanine (R07460, EC 2.8.1.7). Catalysed by cysteine desulfurase: B0W48_06255, B0W48_14980.

Name of this pathway: Thiamine metabolism - Pseudoalteromonas aliena
KEGG pathway paln00730
Class: Metabolism > Metabolism of cofactors and vitamins
